# Nucleotide metabolism > purines > salvage pathway > adenosine kinase

Organism: Aegilops tauschii
Source: MapMan bin assignment (PLAZA 5.0)

Genes assigned to this bin (1):
- AET6Gv20603800

Identifier: 6.1.3.3
Parent bin: Nucleotide metabolism > purines > salvage pathway
